Adenosylcobalamin biosynthesis in Methanobrevibacter ruminantium M1

Class: Cofactor biosynthesis. Proteins placed by automatic annotation (unreviewed entries).

Sub-pathway: cob(II)yrinate a,c-diamide from sirohydrochlorin (anaerobic route)
Step 6 of 10: cobalt-precorrin-5B (C(1))-methyltransferase (EC 2.1.1.195). Genes: cbiD (mru_0887, D3E2H7)
  Co-precorrin-5B + S-adenosyl-L-methionine = Co-precorrin-6A + S-adenosyl-L-homocysteine [RHEA:26285]
Step 8 of 10: cobalt-precorrin-6B (C(15))-methyltransferase [decarboxylating] (EC 2.1.1.196). Genes: cbiET (mru_0892, D3E2I2)
  Co-precorrin-6B + S-adenosyl-L-methionine = Co-precorrin-7 + S-adenosyl-L-homocysteine + CO2 [RHEA:36067]
Step 10 of 10: cobyrinate a,c-diamide synthase (glutamine-hydrolyzing) (EC 6.3.5.11); Ni-sirohydrochlorin a,c-diamide synthase (EC 6.3.5.12). Genes: cbiA4 (mru_2151, D3E1B6)
  cob(II)yrinate + 2 L-glutamine + 2 ATP + 2 H2O = cob(II)yrinate a,c diamide + 2 L-glutamate + 2 ADP + 2 phosphate + 2 H(+) [RHEA:26289]
  Ni-sirohydrochlorin + 2 L-glutamine + 2 ATP + 2 H2O = Ni-sirohydrochlorin a,c-diamide + 2 L-glutamate + 2 ADP + 2 phosphate + 2 H(+) [RHEA:52896]

Sub-pathway: adenosylcobalamin from cob(II)yrinate a,c-diamide
Step 7 of 7: adenosylcobinamide-GDP ribazoletransferase (EC 2.7.8.26). Genes: cobS (mru_1892, D3DZR4)
  alpha-ribazole 5'-phosphate + adenosylcob(III)inamide-GDP = adenosylcob(III)alamin 5'-phosphate + GMP + H(+) [RHEA:23560]
  alpha-ribazole + adenosylcob(III)inamide-GDP = adenosylcob(III)alamin + GMP + H(+) [RHEA:16049]

Not placed at a step:
Other members. Genes: cbiB (mru_2218, D3E1I3), cbiN2 (mru_0884, D3E2H4), cbiM2 (mru_0885, D3E2H5), cbiL (mru_0886, D3E2H6), cbiH1 (mru_0890, D3E2I0), cbiJ (mru_0891, D3E2I1), cbiC (mru_0894, D3E2I4), cbiP (mru_1638, D3E4U4)
